Homologous recombination - Blautia wexlerae
KEGG pathway bwx03440
Organism: Blautia wexlerae (Prokaryotes > Bacteria > Clostridia > Blautia)
The steps and any description are KEGG's general ones. This genome's genes are matched to them by orthology.
Class: Genetic Information Processing > Replication and repair

## Genes
- recJ (NQ550_12530): single-stranded-DNA-specific exonuclease RecJ [K07462; EC 3.1.-.-]
- NQ550_04385: single-stranded DNA-binding protein [K03111]
- recF (NQ550_00020): DNA replication/repair protein RecF [K03629]
- recO (NQ550_06540): DNA repair protein RecO [K03584]
- recR (NQ550_01650): recombination mediator RecR [K06187]
- recA (NQ550_14210): recombinase RecA [K03553]
- polA (NQ550_07480): DNA polymerase I [K02335; EC 2.7.7.7]
- ruvA (NQ550_09010): Holliday junction branch migration protein RuvA [K03550]
- ruvB (NQ550_09015): Holliday junction branch migration DNA helicase RuvB [K03551; EC 5.6.2.4]
- recG (NQ550_09075): ATP-dependent DNA helicase RecG [K03655; EC 5.6.2.4]
- NQ550_16630: putative DNA binding domain-containing protein [K03655; EC 5.6.2.4]
- NQ550_02685: ATP-dependent RecD-like DNA helicase [K03581; EC 3.1.11.5]
- NQ550_03650: ATP-dependent RecD-like DNA helicase [K03581; EC 3.1.11.5]
- NQ550_00405: DNA polymerase III subunit alpha [K02337; EC 2.7.7.7]
- NQ550_04930: PolC-type DNA polymerase III [K03763; EC 2.7.7.7]
- dnaN (NQ550_00010): DNA polymerase III subunit beta [K02338; EC 2.7.7.7]
- dnaX (NQ550_01640): DNA polymerase III subunit gamma/tau [K02343; EC 2.7.7.7]
- holA (NQ550_02640): DNA polymerase III subunit delta [K02340; EC 2.7.7.7]
- holB (NQ550_00095): DNA polymerase III subunit delta' [K02341; EC 2.7.7.7]
- priA (NQ550_17100): primosomal protein N' [K04066; EC 5.6.2.4]
